Organism: Curtobacterium flaccumfaciens pv. flaccumfaciens BRIP 70614, genome GCF_017909455.1 (Actinomycetota); 11 of 11 orthologous groups of one pathway present.

- MurA, UDP-N-acetylglucosamine enolpyruvyl transferase (COG0766; EC 2.5.1.7): JG550_RS08795 (WP_171907747.1, 522 aa), JG550_RS11125 (WP_111023958.1, 455 aa)
- MurB, UDP-N-acetylmuramate dehydrogenase (COG0812; 1.3.1.98): JG550_RS12405 (WP_209131227.1, 342 aa)
- MurC, UDP-N-acetylmuramate-alanine ligase (COG0773; EC 6.3.2.8): JG550_RS07310 (WP_111088928.1, 473 aa)
- MurD, UDP-N-acetylmuramoylalanine-D-glutamate ligase (COG0771; EC 6.3.2.9): JG550_RS07295 (WP_209130766.1, 511 aa)
- MurE, UDP-N-acetylmuramyl tripeptide synthase (COG0769; EC 6.3.2.13): JG550_RS07280 (WP_194653818.1, 548 aa)
- MurF, UDP-N-acetylmuramyl pentapeptide synthase (COG0770; EC 6.3.2.10): JG550_RS07285 (WP_194653819.1, 491 aa), JG550_RS08485 (WP_209130986.1, 419 aa)
- Rfe, UDP-N-acetylmuramyl pentapeptide phosphotransferase/UDP-N-acetylglucosamine-1-phosphate transferase (COG0472; EC 2.7.8.13): JG550_RS07290 (WP_111225169.1, 367 aa), JG550_RS10350 (WP_111024528.1, 408 aa)
- MurG, UDP-N-acetylglucosamine:LPS N-acetylglucosamine transferase (COG0707; EC 2.4.1.227): JG550_RS07305 (WP_209130767.1, 365 aa)
- MurI, Glutamate racemase (COG0796; EC 5.1.1.3): JG550_RS04715 (WP_111022679.1, 281 aa)
- DdlA, D-alanine-D-alanine ligase (COG1181; EC 6.3.2.4): JG550_RS11110 (WP_209131788.1, 360 aa), JG550_RS17910 (WP_111045703.1, 320 aa)
- Alr, Alanine racemase (COG0787; EC 5.1.1.1): JG550_RS16390 (WP_181440532.1, 388 aa), JG550_RS16395 (WP_209129720.1, 367 aa)

Pathway or system: Mureine biosynthesis.
